Organism: Mycolicibacterium madagascariense. Proteins placed by automatic annotation (unreviewed entries).

Sub-pathway: pyridoxal 5'-phosphate from pyridoxine 5'-phosphate
Step 1 of 1: pyridoxal 5'-phosphate synthase (EC 1.4.3.5). Genes: pdxH (MMAD_46090, A0A7I7XM67)
  pyridoxine 5'-phosphate + O2 = pyridoxal 5'-phosphate + H2O2 [RHEA:15149]
  pyridoxamine 5'-phosphate + O2 + H2O = pyridoxal 5'-phosphate + H2O2 + NH4(+) [RHEA:15817]

Pathway: pyridoxal 5'-phosphate salvage (cofactor metabolism) in Mycolicibacterium madagascariense.
